# Protein homeostasis > ubiquitin-proteasome system > ubiquitin-fold protein conjugation > ubiquitin conjugation (ubiquitylation) > ubiquitin-ligase E3 activities > U-Box E3 ligase activities > group-III ligase

Organism: Chenopodium quinoa
Source: MapMan bin assignment (PLAZA 5.0)

Genes assigned to this bin (16):
LOC110695555, AUR62030729, LOC110683565, LOC110720009, LOC110688167, LOC110682023, LOC110725831, AUR62036370, AUR62020226, AUR62010239, AUR62001555, LOC110682306, AUR62036368, AUR62030730, AUR62012553, LOC110693472

Identifier: 19.2.2.1.4.2.2
Parent bin: Protein homeostasis > ubiquitin-proteasome system > ubiquitin-fold protein conjugation > ubiquitin conjugation (ubiquitylation) > ubiquitin-ligase E3 activities > U-Box E3 ligase activities
